L-leucine biosynthesis in Arcticibacter svalbardensis MN12-7

Class: Amino-acid biosynthesis. Proteins placed by automatic annotation (unreviewed entries).

Sub-pathway: L-leucine from 3-methyl-2-oxobutanoate
Step 1 of 4: 2-isopropylmalate synthase (EC 2.3.3.13). Genes: leuA (ADIARSV_4328, R9GLD4)
  3-methyl-2-oxobutanoate + acetyl-CoA + H2O = (2S)-2-isopropylmalate + CoA + H(+) [RHEA:21524]
Step 2 of 4: 3-isopropylmalate dehydratase (EC 4.2.1.33). Genes: leuC (ADIARSV_4327, R9GL06), ADIARSV_4326 (R9GLE2)
  (2R,3S)-3-isopropylmalate = (2S)-2-isopropylmalate [RHEA:32287]
Step 3 of 4: 3-isopropylmalate dehydrogenase (EC 1.1.1.85). Genes: leuB (ADIARSV_4324, R9GUC5)
  (2R,3S)-3-isopropylmalate + NAD(+) = 4-methyl-2-oxopentanoate + CO2 + NADH [RHEA:32271]
Step 4 of 4: branched-chain-amino-acid transaminase (EC 2.6.1.42). Genes: ADIARSV_1526 (R9GUU8)
  L-valine + 2-oxoglutarate = 3-methyl-2-oxobutanoate + L-glutamate [RHEA:24813]
  L-leucine + 2-oxoglutarate = 4-methyl-2-oxopentanoate + L-glutamate [RHEA:18321]
  L-isoleucine + 2-oxoglutarate = (S)-3-methyl-2-oxopentanoate + L-glutamate [RHEA:24801]
